Arginine and proline metabolism in Candida tropicalis (strain ATCC MYA-3404 / T1)
Subsystem of Path2Models BMID000000141934, a genome-scale metabolic model of Candida tropicalis (strain ATCC MYA-3404 / T1). It holds 47 reactions and 34 genes.
The model assigns no subsystems; reactions are grouped by the KEGG pathway of their KEGG reaction, so a group may be only a fragment of its pathway. Arrows are two-way because the pipeline did not curate directions.

- L-argininium(1+) + fumarate(2-) <-> (N(omega)-L-arginino)succinate(1-) in the intracellular. 2-(Nomega-L-arginino)succinate arginine-lyase (fumarate-forming) (EC 4.3.2.1), encoded by ARG4.
- H(+) + diphosphate(3-) + AMP + (N(omega)-L-arginino)succinate(1-) <-> L-citrulline zwitterion + ATP + L-aspartate(1-) in the intracellular. L-Citrulline:L-aspartate ligase (AMP-forming) (EC 6.3.4.5), encoded by ARG1.
- H(+) + L-citrulline zwitterion + phosphate <-> L-ornithinium(1+) + carbamoyl phosphate(2-) in the intracellular. Carbamoyl-phosphate:L-ornithine carbamoyltransferase (EC 2.1.3.3), encoded by ARG3.
- H2O + L-argininium(1+) <-> L-ornithinium(1+) + urea in the intracellular. L-Arginine amidinohydrolase (EC 3.5.3.1), encoded by CAR1.
- L-ornithinium(1+) + N-acetyl-L-glutamate(2-) <-> N(2)-acetyl-L-ornithine zwitterion + L-glutamate in the intracellular. N2-Acetyl-L-ornithine:L-glutamate N-acetyltransferase (EC 2.3.1.35), encoded by ECM42.
- 2-oxoglutarate + N(2)-acetyl-L-ornithine zwitterion <-> 2-acetamido-5-oxopentanoate + L-glutamate in the intracellular. N2-Acetyl-L-ornithine:2-oxoglutarate aminotransferase (EC 2.6.1.11), encoded by ARG8.
- H(+) + N-acetyl-L-gamma-glutamyl phosphate(3-) + NADPH <-> 2-acetamido-5-oxopentanoate + NADP(+) + phosphate in the intracellular. N-acetyl-L-glutamate-5-semialdehyde:NADP+ 5-oxidoreductase (phosphrylating) (EC 1.2.1.38), encoded by ARG5,6.
- H2O + NADP(+) + L-glutamate <-> H(+) + NH4(+) + 2-oxoglutarate + NADPH in the intracellular. L-Glutamate:NADP+ oxidoreductase (deaminating) (EC 1.4.1.13, 1.4.1.2, 1.4.1.3, 1.4.1.4), encoded by GDH3 or AAT22 or GDH2 or GLT1.
- H2O + NAD(+) + L-glutamate <-> H(+) + NADH(2-) + NH4(+) + 2-oxoglutarate in the intracellular. L-glutamate:NAD+ oxidoreductase (deaminating) (EC 1.4.1.2, 1.4.1.3, 1.4.1.4), encoded by GDH2 or GDH3 or AAT22 or GLT1.
- L-ornithinium(1+) + 2-oxoglutarate <-> L-glutamic 5-semialdehyde zwitterion + L-glutamate in the intracellular. L-Ornithine:2-oxo-acid aminotransferase (EC 2.6.1.13), encoded by CAR2.
- H2O + L-glutamic 5-semialdehyde zwitterion + NAD(+) <-> 2 H(+) + NADH(2-) + L-glutamate in the intracellular. L-Glutamate 5-semialdehyde:NAD+ oxidoreductase (EC 1.5.1.12), encoded by PUT2.
- H(+) + L-glutamine zwitterion + ADP + phosphate <-> NH4(+) + ATP + L-glutamate in the intracellular. L-Glutamate:ammonia ligase (ADP-forming) (EC 6.3.1.2), encoded by GLN1.
- 2 H2O + (S)-1-pyrroline-5-carboxylate + NAD(+) <-> H(+) + NADH(2-) + L-glutamate in the intracellular. (S)-1-pyrroline-5-carboxylate:NAD+ oxidoreductase (EC 1.5.1.-, 1.5.1.12), encoded by PUT2.
- 2 H2O + (S)-1-pyrroline-5-carboxylate + NADP(+) <-> H(+) + NADPH + L-glutamate in the intracellular. (S)-1-pyrroline-5-carboxylate:NADP+ oxidoreductase (EC 1.5.1.12), encoded by PUT2.
- H(+) + CoA + N-acetyl-L-glutamate(2-) <-> acetyl-CoA(4-) + L-glutamate in the intracellular. acetyl-CoA:L-glutamate N-acetyltransferase (EC 2.1.4.1, 2.3.1.1), encoded by ARG2 or ECM42.
- 2-oxoglutarate + 4-hydroxy-L-glutamate(1-) <-> L-glutamate + D-4-hydroxy-2-oxoglutarate in the intracellular. L-erythro-4-hydroxyglutamate:2-oxoglutarate aminotransferase (EC 2.6.1.1, 2.6.1.23), encoded by AAT22 or AAT1 or AAT21.
- 4-hydroxy-L-glutamate(1-) + oxaloacetate <-> D-4-hydroxy-2-oxoglutarate + D-aspartate(1-) in the intracellular. D-Aspartate:2-oxoglutarate aminotransferase (EC 2.6.1.21), encoded by AAT22 or AAT1 or AAT21.
- ATP + L-glutamate <-> L-gamma-glutamyl phosphate(2-) + ADP in the intracellular. ATP:L-glutamate 5-phosphotransferase (EC 2.7.2.11), encoded by PRO1.
- H(+) + L-gamma-glutamyl phosphate(2-) + NADPH <-> L-glutamic 5-semialdehyde zwitterion + NADP(+) + phosphate in the intracellular. L-glutamate-5-semialdehyde:NADP+ 5-oxidoreductase (phosphorylating) (EC 1.2.1.41), encoded by PRO2.
- 2 H(+) + (S)-1-pyrroline-5-carboxylate + NADPH <-> L-proline + NADP(+) in the intracellular. L-Proline:NADP+ 5-oxidoreductase (EC 1.5.1.2), encoded by PRO3 or PUT1.
- H(+) + H(+) + NADPH + 1-pyrroline-3-hydroxy-5-carboxylate <-> NADP(+) + trans-4-hydroxy-L-proline zwitterion in the intracellular. trans-4-Hydroxy-L-proline:NADP+ 5-oxidoreductase (EC 1.5.1.12, 1.5.1.2), encoded by PRO3.
- H(+) + H(+) + NADH(2-) + 1-pyrroline-3-hydroxy-5-carboxylate <-> NAD(+) + trans-4-hydroxy-L-proline zwitterion in the intracellular. trans-4-Hydroxy-L-proline:NAD+ 5-oxidoreductase (EC 1.5.1.12, 1.5.1.2), encoded by PRO3.
- H(+) + FADH2 + 1-pyrroline-3-hydroxy-5-carboxylate <-> trans-4-hydroxy-L-proline zwitterion + FAD in the intracellular. trans-4-Hydroxy-L-proline:(acceptor) oxidoreductase (EC 1.5.-.-, 1.5.1.12, 1.5.99.8), encoded by PRO3.
- H(+) + H(+) + NADH(2-) + (S)-1-pyrroline-5-carboxylate <-> L-proline + NAD(+) in the intracellular. L-Proline:NAD+ 5-oxidoreductase (EC 1.5.1.2, 1.5.99.8), encoded by PRO3 or PUT1.
- 2 H2O + NAD(+) + 1-pyrroline-3-hydroxy-5-carboxylate <-> H(+) + NADH(2-) + 4-hydroxy-L-glutamate(1-) in the intracellular. L-1-Pyrroline-3-hydroxy-5-carboxylate:NAD+ oxidoreductase (EC 1.5.1.-, 1.5.1.12), encoded by PUT2.
- 2 H2O + NADP(+) + 1-pyrroline-3-hydroxy-5-carboxylate <-> H(+) + 4-hydroxy-L-glutamate(1-) + NADPH in the intracellular. L-1-Pyrroline-3-hydroxy-5-carboxylate:NADP+ oxidoreductase (EC 1.5.1.12), encoded by PUT2.
- H2O + L-4-hydroxyglutamate semialdehyde + NAD(+) <-> 2 H(+) + NADH(2-) + 4-hydroxy-L-glutamate(1-) in the intracellular. L-erythro-4-Hydroxyglutamate:NAD+ oxidoreductase (EC 1.5.1.12, 1.5.99.8), encoded by PUT2 or PUT1.
- H2O + 4-ammoniobutanal + NAD(+) <-> 2 H(+) + NADH(2-) + 4-aminobutanoate in the intracellular. 4-aminobutanal:NAD+ 1-oxidoreductase (EC 1.2.1.-, 1.2.1.19, 1.2.1.3), encoded by CTRG_01342.
- H2O + 4-ammoniobutanal + NADP(+) <-> 2 H(+) + 4-aminobutanoate + NADPH in the intracellular. 4-Aminobutyraldehyde:NAD+ oxidoreductase (EC 1.2.1.3), encoded by CTRG_01342.
- 2 H(+) + NADH(2-) + 4-acetamidobutanoate <-> 4-acetamidobutanal + H2O + NAD(+) in the intracellular. N4-Acetylaminobutanal:NAD+ oxidoreductase (EC 1.2.1.3), encoded by CTRG_01342.
- H(+) + AH2 + (S)-1-pyrroline-5-carboxylate <-> L-proline + an oxidized electron acceptor in the intracellular. L-proline:(acceptor) oxidoreductase (EC 1.5.99.8), encoded by PUT1 or PRO3.
- H2O + L-glutamine zwitterion <-> NH4(+) + L-glutamate in the intracellular. L-Glutamine amidohydrolase (EC 1.4.1.13, 1.4.7.1, 3.5.1.2, 3.5.1.38, 4.3.3.6, 6.3.5.4, 6.3.5.5), encoded by GLN1.
- H2O + 4-guanidiniumylbutanamide(1+) <-> 4-guanidinobutanoic acid zwitterion + NH4(+) in the intracellular. 4-Guanidinobutanamide amidohydrolase (EC 3.5.1.4), encoded by CTRG_03939 or CTRG_04986.
- 3 H(+) + urea-1-carboxylate + H2O <-> 2 CO(2) + 2 NH4(+) in the intracellular. urea-1-carboxylate amidohydrolase (EC 3.5.1.54), encoded by DUR1,2.
- H(+) + S-adenosyl-L-methionine <-> CO(2) + S-adenosylmethioninaminium in the intracellular. S-adenosyl-L-methionine carboxy-lyase [(5-deoxy-5-adenosyl)(3-aminopropyl)methylsulfonium-forming] (EC 4.1.1.50), encoded by SPE2.
- H(+) + spermidine(3+) + 5'-S-methyl-5'-thioadenosine <-> putrescine + S-adenosylmethioninaminium in the intracellular. S-adenosylmethioninamine:putrescine 3-aminopropyltransferase (EC 2.5.1.16), encoded by SPE3.
- H(+) + 5'-S-methyl-5'-thioadenosine + spermine(4+) <-> spermidine(3+) + S-adenosylmethioninaminium in the intracellular. S-adenosylmethioninamine:spermidine 3-aminopropyltransferase (EC 2.5.1.16, 2.5.1.22), encoded by SPE3.
- H2O + dioxygen + spermine(4+) <-> spermidine(3+) + hydrogen peroxide + 3-ammoniopropanal in the intracellular. spermidine:oxygen oxidoreductase (spermidine-forming) (EC 1.5.3.13, 1.5.3.16, 1.5.3.17), encoded by CBP1.
- putrescine + hydrogen peroxide + 3-ammoniopropanal <-> spermidine(3+) + H2O + dioxygen in the intracellular. spermidine:oxygen oxidoreductase (3-aminopropanal-forming) (EC 1.5.3.13, 1.5.3.17), encoded by CBP1.
- H(+) + hydrogen peroxide + 1-pyrroline-2-carboxylate <-> dioxygen + D-proline zwitterion in the intracellular. D-Proline:oxygen oxidoreductase (EC 1.4.3.3), encoded by DAO1.
- H(+) + 4-hydroxy-1-pyrroline-2-carboxylate + hydrogen peroxide <-> cis-4-hydroxy-D-proline zwitterion + dioxygen in the intracellular. cis-4-Hydroxy-D-proline:oxygen oxidoreductase (deaminating) (EC 1.4.3.3), encoded by DAO1.
- H2O + agmatinium(2+) <-> urea + putrescine in the intracellular. Agmatine amidinohydrolase (EC 3.5.3.11), encoded by CTRG_02326 or CTRG_02328 or CTRG_02870.
- H(+) + L-ornithinium(1+) <-> putrescine + CO(2) in the intracellular. L-ornithine carboxy-lyase (putrescine-forming) (EC 4.1.1.17), encoded by SPE1.
- H(+) + urea-1-carboxylate + ADP + phosphate <-> urea + ATP + bicarbonate in the intracellular. Urea:carbon-dioxide ligase (ADP-forming) (EC 6.3.4.6), encoded by DUR1,2.
- H(+) + creatinine + H2O <-> NH4(+) + N-methylhydantoin in the intracellular. Creatinine iminohydrolase (EC 3.5.4.1, 3.5.4.21), encoded by FCA1.
- H2O + N(2)-acetyl-L-ornithine zwitterion <-> L-ornithinium(1+) + acetate in the intracellular. N2-Acetyl-L-ornithine amidohydrolase (EC 3.5.1.14, 3.5.1.16), encoded by ECM42.
- ATP + N-acetyl-L-glutamate(2-) <-> N-acetyl-L-gamma-glutamyl phosphate(3-) + ADP in the intracellular. ATP:N-acetyl-L-glutamate 5-phosphotransferase (EC 2.7.2.8), encoded by ARG5,6.